Phytohormone action > abscisic acid > biosynthesis
Durio zibethinus, MapMan bin assignment (PLAZA 5.0)

Identifier: 11.1.1
Parent bin: Phytohormone action > abscisic acid
Child terms with annotated genes: Phytohormone action > abscisic acid > biosynthesis > zeaxanthin epoxidase (ABA1) (2); Phytohormone action > abscisic acid > biosynthesis > neoxanthin synthase (ABA4) (1); Phytohormone action > abscisic acid > biosynthesis > neoxanthin biosynthesis cofactor (NXD1) (2); Phytohormone action > abscisic acid > biosynthesis > neoxanthin cleavage protein (7); Phytohormone action > abscisic acid > biosynthesis > xanthoxin oxidase (ABA2) (2); Phytohormone action > abscisic acid > biosynthesis > xanthoxin oxidase molybdopterin sulfurase (ABA3) (2); Phytohormone action > abscisic acid > biosynthesis > abscisic aldehyde oxidase (5)

Phytohormone action > abscisic acid > biosynthesis > zeaxanthin epoxidase (ABA1) (2):
Duzib187G0827, Duzib147G1525

Phytohormone action > abscisic acid > biosynthesis > neoxanthin synthase (ABA4) (1):
- Duzib133G0419

Phytohormone action > abscisic acid > biosynthesis > neoxanthin biosynthesis cofactor (NXD1) (2):
Duzib132G0160 Duzib052G0289

Phytohormone action > abscisic acid > biosynthesis > neoxanthin cleavage protein (7):
- Duzib268G0173
- Duzib160G0790
- Duzib235G0823
- Duzib213G0928
- Duzib212G0848
- Duzib192G0340
- Duzib187G1903

Phytohormone action > abscisic acid > biosynthesis > xanthoxin oxidase (ABA2) (2):
- Duzib114G0745
- Duzib128G0066

Phytohormone action > abscisic acid > biosynthesis > xanthoxin oxidase molybdopterin sulfurase (ABA3) (2):
Duzib213G0844 Duzib268G1426

Phytohormone action > abscisic acid > biosynthesis > abscisic aldehyde oxidase (5):
- Duzib150G0808
- Duzib168G0053
- Duzib168G1502
- Duzib168G2056
- Duzib168G2378
